Protein translocation > peroxisome > importomer translocation system > receptor polyubiquitination system > component Pex10
Panicum hallii, MapMan bin assignment (PLAZA 5.0)

Identifier: 23.4.1.4.2
Parent bin: Protein translocation > peroxisome > importomer translocation system > receptor polyubiquitination system

Genes assigned to this bin (1):
- Pahal.2G443600
